One subsystem of EMBL GEMs Limnochorda pilosa HC45, a genome-scale metabolic model of Limnochorda pilosa HC45: 6 reactions and 8 genes.
The model file names no subsystems; reactions are grouped by the subsystem or pathway that their identifiers have in BiGG, VMH, KEGG or MetaCyc, so a group may be only a fragment of its pathway.

1. Isocitrate lyase, EC 4.1.3.1
   Isocitrate -> Glyoxylate + Succinate  (cytosol)
   Genes: WP_082726570.1

2. Malic enzyme (NADP), EC 1.1.1.40
   L-Malate + NADP+ -> CO2 + NADPH + Pyruvate  (cytosol)
   Genes: WP_082726382.1

3. Inorganic diphosphatase, EC 3.6.1.1
   H2O + Diphosphate -> H+ + 2 Phosphate  (cytosol)
   Genes: WP_068141058.1 or WP_068141073.1 or WP_068141450.1 or WP_082726038.1

4. Inorganic triphosphatase, EC 3.6.1.25
   H2O + Inorganic triphosphate -> H+ + Phosphate + Diphosphate  (cytosol)
   Genes: WP_068141058.1 or WP_082726038.1

5. Phosphoenolpyruvate carboxylase, EC 4.1.1.31
   CO2 + H2O + Phosphoenolpyruvate -> H+ + Oxaloacetate + Phosphate  (cytosol)
   Genes: WP_068134500.1

6. Phosphoenolpyruvate carboxykinase, EC 4.1.1.49
   ATP + Oxaloacetate -> ADP + CO2 + Phosphoenolpyruvate  (cytosol)
   Genes: WP_068138984.1

Subsystem: Anaplerotic Reactions